phosphatidylcholine biosynthesis IV

Organism: Carica papaya
Source: PapayaCyc enzyme list, placed on PMN pathways by enzyme name (computationally predicted pathway/genome database)

Identifier: PWY4FS-4
Pathway class: Phosphatidylcholine Biosynthesis
Evidence in the reference record: experimental
References: PMID 7998981, 16666464, 16666397

Summary (from the reference record of this pathway):
Phosphatidylcholine is one of the major constituents of membrane phospholipids (see superpathway of phospholipid biosynthesis II (plants)). The phosphatidylcholine biosynthetic pathways vary among different organisms. There are at least four alternative routes have been reported in plants. Two additional routes were reported in animals[PMID 438165] and bacteria[PMID 10858449]. 1) The Kennedy pathway (phosphatidylcholine biosynthesis I) depends on choline kinase and on the availability of choline. 2) The second pathway (phosphatidylcholine biosynthesis II) depends on three consecutive N-methylation steps that are carried out on phospho-bases, phosphoethanolamine, phospho-N-methylethanolamine, and phospho-N-dimethylethanolamine. 3) The third pathway (phosphatidylcholine biosynthesis IV) depends on an initial N-methylation with phospho-base phosphoethanolamine, and followed by two downstream N-methylations on phosphatidyl-bases, phosphatidyl-N-methylethanolamine and phosphatidyl-N-dimethylethanolamine. In plants, phosphatidyl-N-methylethanolamine is believed to be derived from CDP-methylethanolamine, whereas in animals, it is a direct methylation product from phosphatidylethanolamine[PMID 438165]. 4) The forth pathway (depicted here) depends on two N-methylations with phospho-base phosphoethanolamine and phospho-N-methylethanolamine, followed by a downstream N-methylation on phosphatidyl-base phosphatidyl-N-dimethylethanolamine. Radio tracer experiments with crude cell extracts suggested such a pathway in carrot[PMID 16666464] and in olive[PMID 7998981].

Steps:
1. S-adenosyl-L-methionine + O-phosphoethanolamine => H+ + S-adenosyl-L-homocysteine + N-methylethanolamine phosphate (EC 2.1.1.103; 2.1.1.103-RXN)
   enzyme: phosphoethanolamine N-methyltransferase, encoded by EVM.TU.SUPERCONTIG_3.400, EVM.TU.SUPERCONTIG_5.193, EVM.TU.SUPERCONTIG_610.1, EVM.TU.SUPERCONTIG_130.74, EVM.TU.SUPERCONTIG_19.270
2. S-adenosyl-L-methionine + N-methylethanolamine phosphate => H+ + N-dimethylethanolamine phosphate + S-adenosyl-L-homocysteine (EC 2.1.1.103; RXN-5642)
   no enzyme is linked to this step in the database
3. H+ + N-dimethylethanolamine phosphate + CTP => CDP-N-dimethylethanolamine + diphosphate (EC 2.7.7; RXN4FS-3)
   no enzyme is linked to this step in the database
4. CDP-N-dimethylethanolamine + a 1,2-diacyl-sn-glycerol => a phosphatidyl-N-dimethylethanolamine + CMP + H+ (EC 2.7.8; RXN4FS-4)
   no enzyme is linked to this step in the database
5. S-adenosyl-L-methionine + a phosphatidyl-N-dimethylethanolamine => a phosphatidylcholine + S-adenosyl-L-homocysteine + H+ (EC 2.1.1.71; RXN4FS-2)
   no enzyme is linked to this step in the database

Genes (5): EVM.TU.SUPERCONTIG_3.400, EVM.TU.SUPERCONTIG_5.193, EVM.TU.SUPERCONTIG_610.1, EVM.TU.SUPERCONTIG_130.74, EVM.TU.SUPERCONTIG_19.270
